Pathway: Terpenoid backbone biosynthesis - Xylophilus rhododendri
KEGG pathway xyk00900
Organism: Xylophilus rhododendri (Prokaryotes > Bacteria > Betaproteobacteria > Xylophilus)
Genes are placed on KEGG's reference pathway by orthology. The organism may not use every step.
Class: Metabolism > Metabolism of terpenoids and polyketides

Terpenoids, also known as isoprenoids, are a large class of natural products consisting of isoprene (C5) units. There are two biosynthetic pathways, the mevalonate pathway and the non-mevalonate pathway or the MEP/DOXP pathway, for the terpenoid building blocks: isopentenyl diphosphate (IPP) and dimethylallyl diphosphate (DMAPP). The action of prenyltransferases then generates higher-order building blocks: geranyl diphosphate (GPP), farsenyl diphosphate (FPP), and geranylgeranyl diphosphate (GGPP), which are the precursors of monoterpenoids (C10), sesquiterpenoids (C15), and diterpenoids (C20), respectively. Condensation of these building blocks gives rise to the precursors of sterols (C30) and carotenoids (C40). The MEP/DOXP pathway is absent in higher animals and fungi, but in green plants the MEP/DOXP and mevalonate pathways co-exist in separate cellular compartments. The MEP/DOXP pathway, operating in the plastids, is responsible for the formation of essential oil monoterpenes and linalyl acetate, some sesquiterpenes, diterpenes, and carotenoids and phytol. The mevalonate pathway, operating in the cytosol, gives rise to triterpenes, sterols, and most sesquiterpenes.

C5 isoprenoid biosynthesis, non-mevalonate pathway (module M00096, partly present)
1) D-Glyceraldehyde 3-phosphate + Pyruvate <=> 1-Deoxy-D-xylulose 5-phosphate. Pyruvate + D-Glyceraldehyde 3-phosphate <=> 1-Deoxy-D-xylulose 5-phosphate + CO2 (R05636, EC 2.2.1.7). Catalysed by 1-deoxy-D-xylulose-5-phosphate synthase: GT347_24170.
2) 1-Deoxy-D-xylulose 5-phosphate => 2-C-Methyl-D-erythritol 4-phosphate. 2-C-Methyl-D-erythritol 4-phosphate + NADP+ <=> 1-Deoxy-D-xylulose 5-phosphate + NADPH + H+ (R05688, EC 1.1.1.267). Catalysed by 1-deoxy-D-xylulose-5-phosphate reductoisomerase: GT347_02630.
3) 2-C-Methyl-D-erythritol 4-phosphate => 4-(Cytidine 5'-diphospho)-2-C-methyl-D-erythritol. 2-C-Methyl-D-erythritol 4-phosphate + CTP <=> 4-(Cytidine 5'-diphospho)-2-C-methyl-D-erythritol + Diphosphate (R05633, EC 2.7.7.60). Catalysed by 2-C-methyl-D-erythritol 4-phosphate cytidylyltransferase: GT347_02810.
4) 4-(Cytidine 5'-diphospho)-2-C-methyl-D-erythritol => 2-Phospho-4-(cytidine 5'-diphospho)-2-C-methyl-D-erythritol. 4-(Cytidine 5'-diphospho)-2-C-methyl-D-erythritol + ATP <=> 2-Phospho-4-(cytidine 5'-diphospho)-2-C-methyl-D-erythritol + ADP (R05634, EC 2.7.1.148). Catalysed by 4-diphosphocytidyl-2-C-methyl-D-erythritol kinase: ispE (GT347_16505).
5) 2-Phospho-4-(cytidine 5'-diphospho)-2-C-methyl-D-erythritol => 2-C-Methyl-D-erythritol 2,4-cyclodiphosphate. 2-Phospho-4-(cytidine 5'-diphospho)-2-C-methyl-D-erythritol <=> 2-C-Methyl-D-erythritol 2,4-cyclodiphosphate + CMP (R05637, EC 4.6.1.12). Catalysed by 2-C-methyl-D-erythritol 2,4-cyclodiphosphate synthase: GT347_02805.
6) 2-C-Methyl-D-erythritol 2,4-cyclodiphosphate => 1-Hydroxy-2-methyl-2-butenyl 4-diphosphate. 2-C-Methyl-D-erythritol 2,4-cyclodiphosphate + 2 Reduced ferredoxin <=> 1-Hydroxy-2-methyl-2-butenyl 4-diphosphate + H2O + 2 Oxidized ferredoxin (R08689, EC 1.17.7.1). Catalysed by (E)-4-hydroxy-3-methylbut-2-enyl-diphosphate synthase: ispG (GT347_23955). Alternatively: 1-Hydroxy-2-methyl-2-butenyl 4-diphosphate + H2O + Oxidized flavodoxin <=> 2-C-Methyl-D-erythritol 2,4-cyclodiphosphate + Reduced flavodoxin (R10859, EC 1.17.7.3). Catalysed by (E)-4-hydroxy-3-methylbut-2-enyl-diphosphate synthase: ispG.
7) 1-Hydroxy-2-methyl-2-butenyl 4-diphosphate => Isopentenyl diphosphate. Reaction R05884. No gene is listed for this step.
8) Isopentenyl diphosphate <=> Dimethylallyl diphosphate. Reaction R01123. No gene is listed for this step.

C10-C20 isoprenoid biosynthesis, bacteria (module M00364, partly present)
1) Dimethylallyl diphosphate + Isopentenyl diphosphate => Geranyl diphosphate. Dimethylallyl diphosphate + Isopentenyl diphosphate <=> Diphosphate + Geranyl diphosphate (R01658, EC 2.5.1.1). Catalysed by farnesyl diphosphate synthase: GT347_24165.
2) Geranyl diphosphate + Isopentenyl diphosphate => trans,trans-Farnesyl diphosphate. Geranyl diphosphate + Isopentenyl diphosphate <=> Diphosphate + trans,trans-Farnesyl diphosphate (R02003, EC 2.5.1.10). Catalysed by farnesyl diphosphate synthase: GT347_24165.
3) trans,trans-Farnesyl diphosphate + Isopentenyl diphosphate => Geranylgeranyl diphosphate. Reaction R02061. No gene is listed for this step.

Further reactions
- Acetyl-CoA <=> Acetoacetyl-CoA. 2 Acetyl-CoA <=> CoA + Acetoacetyl-CoA (R00238, EC 2.3.1.16, 2.3.1.9). Catalysed by acetyl-CoA C-acetyltransferase: GT347_04115, GT347_15655, GT347_22325.
- trans,trans-Farnesyl diphosphate => di-trans,poly-cis-Undecaprenyl diphosphate. trans,trans-Farnesyl diphosphate + 8 Isopentenyl diphosphate <=> di-trans,poly-cis-Undecaprenyl diphosphate + 8 Diphosphate (R06447, EC 2.5.1.31). Catalysed by undecaprenyl diphosphate synthase: uppS (GT347_02640), uppS (GT347_20510).
- trans,trans-Farnesyl diphosphate => all-trans-Octaprenyl diphosphate. trans,trans-Farnesyl diphosphate + 5 Isopentenyl diphosphate <=> all-trans-Octaprenyl diphosphate + 5 Diphosphate (R09248, EC 2.5.1.90). Catalysed by octaprenyl-diphosphate synthase: GT347_09110.
- S-Farnesyl protein => Protein C-terminal S-farnesyl-L-cysteine. S-Farnesyl protein + H2O <=> Protein C-terminal S-farnesyl-L-cysteine + Peptide (R09845, EC 3.4.24.84). Catalysed by STE24 endopeptidase: GT347_21335.

Compounds on the reference map, across all species
Pyruvate; Acetyl-CoA; D-Glyceraldehyde 3-phosphate; Isopentenyl diphosphate; Dimethylallyl diphosphate; Acetoacetyl-CoA; Geranyl diphosphate; Geranylgeranyl diphosphate; (S)-3-Hydroxy-3-methylglutaryl-CoA; (R)-Mevalonate; trans,trans-Farnesyl diphosphate; (R)-5-Phosphomevalonate; (2E,6E)-Farnesol; (R)-5-Diphosphomevalonate; all-trans-Hexaprenyl diphosphate; cis-1,4-Polyisoprene; 2-trans,6-trans-Farnesal; all-trans-Nonaprenyl diphosphate; all-trans-Octaprenyl diphosphate; all-trans-Heptaprenyl diphosphate; Protein C-terminal S-farnesyl-L-cysteine; di-trans,poly-cis-Undecaprenyl diphosphate; Protein C-terminal S-farnesyl-L-cysteine methyl ester; Phytyl diphosphate; ditrans,polycis-Polyprenyl diphosphate; Polyprenol; 2-C-Methyl-D-erythritol 4-phosphate; 4-(Cytidine 5'-diphospho)-2-C-methyl-D-erythritol; 2-Phospho-4-(cytidine 5'-diphospho)-2-C-methyl-D-erythritol; 1-Deoxy-D-xylulose 5-phosphate; 2-C-Methyl-D-erythritol 2,4-cyclodiphosphate; 1-Hydroxy-2-methyl-2-butenyl 4-diphosphate; Isoprene; 2-cis,6-trans-Farnesyl diphosphate; all-trans-Decaprenyl diphosphate; trans,octacis-Decaprenyl diphosphate; Farnesylcysteine; 2-cis,6-cis-Farnesyl diphosphate; tritrans,heptacis-Undecaprenyl diphosphate; trans,polycis-Polyprenyl diphosphate; S-Farnesyl protein; trans,trans-Farnesyl phosphate; Isopentenyl phosphate; (R)-Mevalonate 3-phosphate; (R)-Mevalonate 3,5-bisphosphate; trans-Anhydromevalonate 5-phosphate

Related pathways
- Glycolysis / Gluconeogenesis; Ubiquinone and other terpenoid-quinone biosynthesis; Cysteine and methionine metabolism; Carotenoid biosynthesis
